A KEGG organism pathway
Organism: Polynucleobacter yangtzensis (Prokaryotes > Bacteria > Betaproteobacteria > Polynucleobacter)
Genes are placed on KEGG's reference pathway by orthology. The organism may not use every step.

[Interactions and regulation (reference wiring, genes placed by orthology)]
  beta-Lactam antibiotics inhibits PKF023_00880 [mrcA], mrdA, ftsI and the complex of PKF023_18410 [acrB] + PKF023_18420 [acrA].
  beta-Lactam antibiotics indirectly activates PKF023_18620 [ampG].
  PKF023_18620 [ampG] indirectly activates nagZ.

[Genes]
  PKF023_18620: MFS transporter [K08218]
  nagZ (PKF023_04590): beta-hexosaminidase [K01207; EC 3.2.1.52]
  PKF023_18420: MexH family multidrug efflux RND transporter periplasmic adaptor subunit [K03585]
  PKF023_18410: acriflavine resistance protein B [K18138]
  PKF023_00880: penicillin-binding protein 1A [K05366; EC 2.4.99.28, 3.4.16.4]
  mrdA (PKF023_18770): penicillin-binding protein [K05515; EC 3.4.16.4]
  ftsI (PKF023_01670): peptidoglycan synthetase FtsI [K03587; EC 3.4.16.4]

Name of this pathway: beta-Lactam resistance - Polynucleobacter yangtzensis
KEGG pathway pyt01501
Class: Human Diseases > Drug resistance: antimicrobial
